D-alanine biosynthesis in Jannaschia seohaensis

Class: Amino-acid biosynthesis. Proteins placed by automatic annotation (unreviewed entries).

Sub-pathway: D-alanine from L-alanine
Step 1 of 1: alanine racemase (EC 5.1.1.1). Genes: BCF38_104113 (A0A2Y9AMT7)
  L-alanine = D-alanine [RHEA:20249]
